Organism: Hansschlegelia quercus. Proteins placed by automatic annotation (unreviewed entries).

Sub-pathway: (R)-pantoate from 3-methyl-2-oxobutanoate
Step 1 of 2: 3-methyl-2-oxobutanoate hydroxymethyltransferase (EC 2.1.2.11). Genes: panB (EYR15_15235, A0A4Q9GCY2)
  (6R)-5,10-methylene-5,6,7,8-tetrahydrofolate + 3-methyl-2-oxobutanoate + H2O = 2-dehydropantoate + (6S)-5,6,7,8-tetrahydrofolate [RHEA:11824]
Step 2 of 2: 2-dehydropantoate 2-reductase (EC 1.1.1.169). Genes: EYR15_08115 (A0A4Q9GL12), EYR15_06890 (A0A4V2JEA7)
  (R)-pantoate + NADP(+) = 2-dehydropantoate + NADPH + H(+) [RHEA:16233]

Sub-pathway: (R)-pantothenate from (R)-pantoate and beta-alanine
Step 1 of 1: pantoate--beta-alanine ligase (AMP-forming) (EC 6.3.2.1). Genes: panC (EYR15_04500, A0A4Q9GLZ6)
  (R)-pantoate + beta-alanine + ATP = (R)-pantothenate + AMP + diphosphate + H(+) [RHEA:10912]

Pathway: (R)-pantothenate biosynthesis (cofactor biosynthesis) in Hansschlegelia quercus.
